Subunit: YWHAQ
Organism: Homo sapiens

Predicted complexes listed under this subunit:
A0A1X9RU27, YWHAQ, FOXO4, FOXO1, TIAM1, DENND4A [hu.MAP3]
YWHAQ, NEDD4, STK4, ARRDC1, ARRDC3, WWP1 [Compleat, NetworkBlast]
PRKAB2, ULK1, YWHAQ, PRKAG1, PRKAA2, PRKAA1, ULK2, ARRDC2, WWP1, PRKAG3, PRKAG2, PRKAB1 [Compleat, NetworkBlast]